Organism: Olea europaea
Source: MapMan bin assignment (PLAZA 5.0)

Genes assigned to this bin (1):
- Oeu031955.2

MapMan bin: Photosynthesis > photophosphorylation > photosystem II > photosynthetic acclimation > non-photochemical quenching (NPQ) > qE/qZ-type quenching > xanthophyll cycle > zeaxanthin epoxidase (ZEP)
Identifier: 1.1.1.5.3.1.2.2
Parent bin: Photosynthesis > photophosphorylation > photosystem II > photosynthetic acclimation > non-photochemical quenching (NPQ) > qE/qZ-type quenching > xanthophyll cycle
